L-tryptophan degradation via kynurenine pathway in Phytohabitans rumicis

Class: Amino-acid degradation. Proteins placed by automatic annotation (unreviewed entries).

Sub-pathway: L-kynurenine from L-tryptophan
Step 1 of 2: tryptophan 2,3-dioxygenase (EC 1.13.11.11). Genes: kynA_2 (Prum_083160, A0A6V8LEF9)
  L-tryptophan + O2 = N-formyl-L-kynurenine [RHEA:24536]
